LPS lipid A biosynthesis in Streptomyces dioscori

Class: Bacterial outer membrane biogenesis. Proteins placed by automatic annotation (unreviewed entries).

Member: UDP-N-acetylglucosamine diphosphorylase (EC 2.7.7.23); glucosamine-1-phosphate N-acetyltransferase (EC 2.3.1.157). Genes: glmU (C6Y14_07010, A0A2P8QD00)
  N-acetyl-alpha-D-glucosamine 1-phosphate + UTP + H(+) = UDP-N-acetyl-alpha-D-glucosamine + diphosphate [RHEA:13509]
  alpha-D-glucosamine 1-phosphate + acetyl-CoA = N-acetyl-alpha-D-glucosamine 1-phosphate + CoA + H(+) [RHEA:13725]
